RNA processing > pre-mRNA splicing
Actinidia chinensis, MapMan bin assignment (PLAZA 5.0)

Identifier: 16.2
Parent bin: RNA processing
Child terms with annotated genes: RNA processing > pre-mRNA splicing > U2-type-intron-specific major spliceosome (81); RNA processing > pre-mRNA splicing > U1/U2/U4/U5-associated Sm accessory ribonucleoprotein complex (17); RNA processing > pre-mRNA splicing > U6-associated LSm accessory ribonucleoprotein complex (14); RNA processing > pre-mRNA splicing > U12-type-intron-specific minor spliceosome (10); RNA processing > pre-mRNA splicing > spliceosome-associated non-snRNP MOS4-associated complex (MAC) (27); RNA processing > pre-mRNA splicing > spliceosome-associated non-snRNP factor activities (43); RNA processing > pre-mRNA splicing > spliceosome assembly and disassembly (18)

RNA processing > pre-mRNA splicing > U2-type-intron-specific major spliceosome (81):
- Actinidia07428
- Actinidia35528
- Actinidia08168
- Actinidia19177
- Actinidia10427
- Actinidia19493
- Actinidia14137
- Actinidia19171
- Actinidia35062
- Actinidia00703
- Actinidia23696
- Actinidia26801
- Actinidia01706
- Actinidia35650
- Actinidia15757
- Actinidia01416
- Actinidia28377
- Actinidia35651
- Actinidia39270
- Actinidia11048
- Actinidia34459
- Actinidia13851
- Actinidia38769
- Actinidia34105
- Actinidia01708
- Actinidia19172
- Actinidia16851
- Actinidia00820
- Actinidia04315
- Actinidia39452
- Actinidia02152
- Actinidia27124
- Actinidia38789
- Actinidia13472
- Actinidia39881
- Actinidia13589
- Actinidia27174
- Actinidia39908
- Actinidia36546
- Actinidia40466
- Actinidia08639
- Actinidia21041
- Actinidia03266
- Actinidia37548
- Actinidia05385
- Actinidia38222
- Actinidia32142
- Actinidia08921
- Actinidia02998
- Actinidia06681
- Actinidia07282
- Actinidia11350
- Actinidia31779
- Actinidia26394
- Actinidia26723
- Actinidia11885
- Actinidia13164
- Actinidia01312
- Actinidia14408
- Actinidia11330
- Actinidia01635
- Actinidia21993
- Actinidia01901
- Actinidia02440
- Actinidia28117
- Actinidia31313
- Actinidia29205
- Actinidia15550
- Actinidia02986
- Actinidia34482
- Actinidia34211
- Actinidia36852
- Actinidia18961
- Actinidia32476
- Actinidia23854
- Actinidia39194
- Actinidia23116
- Actinidia09866
- Actinidia26194
- Actinidia10220
- Actinidia30129

RNA processing > pre-mRNA splicing > U1/U2/U4/U5-associated Sm accessory ribonucleoprotein complex (17):
Actinidia31265 Actinidia21105 Actinidia05417 Actinidia38889 Actinidia34791 Actinidia18555 Actinidia17044 Actinidia33683 Actinidia06722 Actinidia37920 Actinidia21860 Actinidia28603 Actinidia10586 Actinidia00834 Actinidia24823 Actinidia15494 Actinidia35547

RNA processing > pre-mRNA splicing > U6-associated LSm accessory ribonucleoprotein complex (14):
Actinidia06668, Actinidia11436, Actinidia21055, Actinidia21799, Actinidia24317, Actinidia24719, Actinidia24875, Actinidia26017, Actinidia28764, Actinidia32998, Actinidia35696, Actinidia35950, Actinidia36719, Actinidia39954

RNA processing > pre-mRNA splicing > U12-type-intron-specific minor spliceosome (10):
Actinidia26193, Actinidia34754, Actinidia29773, Actinidia02566, Actinidia20170, Actinidia38871, Actinidia39857, Actinidia37958, Actinidia34803, Actinidia08155

RNA processing > pre-mRNA splicing > spliceosome-associated non-snRNP MOS4-associated complex (MAC) (27):
Actinidia00627, Actinidia01397, Actinidia03787, Actinidia04213, Actinidia04457, Actinidia05585, Actinidia06666, Actinidia08425, Actinidia10879, Actinidia11371, Actinidia13510, Actinidia14151, Actinidia15045, Actinidia18911, Actinidia19581, Actinidia20838, Actinidia21465, Actinidia21525, Actinidia25137, Actinidia28532, Actinidia31472, Actinidia32658, Actinidia35109, Actinidia38840, Actinidia39928,
Actinidia40002, Actinidia40288

RNA processing > pre-mRNA splicing > spliceosome-associated non-snRNP factor activities (43):
Actinidia35121, Actinidia29324, Actinidia08173, Actinidia34243, Actinidia24826, Actinidia06434, Actinidia15146, Actinidia13846, Actinidia28280, Actinidia39355, Actinidia18670, Actinidia27780, Actinidia27556, Actinidia26595, Actinidia30259, Actinidia09551, Actinidia08671, Actinidia03007, Actinidia38430, Actinidia34079, Actinidia39614, Actinidia19735, Actinidia20262, Actinidia31804, Actinidia26227,
Actinidia07983, Actinidia01710, Actinidia19776, Actinidia16640, Actinidia10663, Actinidia35120, Actinidia24346, Actinidia32897, Actinidia27693, Actinidia15960, Actinidia08693, Actinidia01552, Actinidia33443, Actinidia01149, Actinidia03159, Actinidia38227, Actinidia25787, Actinidia02202

RNA processing > pre-mRNA splicing > spliceosome assembly and disassembly (18):
Actinidia03820 Actinidia06683 Actinidia08787 Actinidia13676 Actinidia15675 Actinidia17090 Actinidia17921 Actinidia20976 Actinidia21375 Actinidia22352 Actinidia25776 Actinidia27037 Actinidia30661 Actinidia33018 Actinidia33991 Actinidia35027 Actinidia35905 Actinidia38395
